L-isoleucine biosynthesis in Streptomyces aidingensis

Class: Amino-acid biosynthesis. Proteins placed by automatic annotation (unreviewed entries).

Sub-pathway: 2-oxobutanoate from pyruvate
Step 1 of 3: (R)-citramalate synthase (EC 2.3.3.21). Genes: SAMN05421773_10893 (A0A1I1NND7)
  pyruvate + acetyl-CoA + H2O = (3R)-citramalate + CoA + H(+) [RHEA:19045]

Sub-pathway: L-isoleucine from 2-oxobutanoate
Step 1 of 4: acetolactate synthase (EC 2.2.1.6). Genes: SAMN05421773_10884 (A0A1I1NNS1), SAMN05421773_10883 (A0A1I1NW05)
  2 pyruvate + H(+) = (2S)-2-acetolactate + CO2 [RHEA:25249]
Step 2 of 4: ketol-acid reductoisomerase (NADP(+)) (EC 1.1.1.86); ketol-acid reductoisomerase [NAD(P)(+)] (EC 1.1.1.383). Genes: ilvC (SAMN05421773_10885, A0A1I1NN59)
  (2R)-2,3-dihydroxy-3-methylbutanoate + NADP(+) = (2S)-2-acetolactate + NADPH + H(+) [RHEA:22068]
  (2R,3R)-2,3-dihydroxy-3-methylpentanoate + NADP(+) = (S)-2-ethyl-2-hydroxy-3-oxobutanoate + NADPH + H(+) [RHEA:13493]
Step 3 of 4: dihydroxy-acid dehydratase (EC 4.2.1.9). Genes: ilvD (SAMN05421773_11932, A0A1I1TBR9)
  (2R,3R)-2,3-dihydroxy-3-methylpentanoate = (S)-3-methyl-2-oxopentanoate + H2O [RHEA:27694]
  (2R)-2,3-dihydroxy-3-methylbutanoate = 3-methyl-2-oxobutanoate + H2O [RHEA:24809]
Step 4 of 4: branched-chain-amino-acid transaminase (EC 2.6.1.42). Genes: SAMN05421773_10892 (A0A1I1NNX6)
  L-isoleucine + 2-oxoglutarate = (S)-3-methyl-2-oxopentanoate + L-glutamate [RHEA:24801]
  L-leucine + 2-oxoglutarate = 4-methyl-2-oxopentanoate + L-glutamate [RHEA:18321]
  L-valine + 2-oxoglutarate = 3-methyl-2-oxobutanoate + L-glutamate [RHEA:24813]
Step 4 of 4: branched-chain-amino-acid transaminase (EC 2.6.1.42). Genes: SAMN05421773_107196 (A0A1I1N3W7)
  L-valine + 2-oxoglutarate = 3-methyl-2-oxobutanoate + L-glutamate [RHEA:24813]
  L-leucine + 2-oxoglutarate = 4-methyl-2-oxopentanoate + L-glutamate [RHEA:18321]
  L-isoleucine + 2-oxoglutarate = (S)-3-methyl-2-oxopentanoate + L-glutamate [RHEA:24801]

Not placed at a step:
Other members. Genes: SAMN05421773_101362 (A0A1I1ELP5)
